GMP biosynthesis in Campylobacter sputorum subsp. sputorum

Class: Purine metabolism. Proteins placed by automatic annotation (unreviewed entries).

Sub-pathway: GMP from XMP (L-Gln route)
Step 1 of 1: GMP synthase (glutamine-hydrolyzing) (EC 6.3.5.2). Genes: guaA (NCTC12475_00356, A0A381DI84)
  XMP + L-glutamine + ATP + H2O = GMP + L-glutamate + AMP + diphosphate + 2 H(+) [RHEA:11680]
